Pathway: Thyroid hormone synthesis - Delphinapterus leucas (beluga whale)
KEGG pathway dle04918
Organism: Delphinapterus leucas (beluga whale) (Eukaryotes > Animals > Mammals > Artiodactyla)
Projected from a reference pathway through KEGG orthologs, so not all of it need apply to this organism.
Class: Organismal Systems > Endocrine system

Interactions and regulation (reference wiring, genes placed by orthology):
TSHB/CGA activates TSHR.
TSHR activates GNAS/111186746 [GNAS] and GNAQ.
GNAQ activates PLCB4 group (PLCB4, PLCB1, PLCB2, PLCB3).
PLCB4 group activates Diacylglycerol and D-myo-Inositol 1,4,5-trisphosphate.
D-myo-Inositol 1,4,5-trisphosphate activates ITPR1/ITPR2/ITPR3.
Diacylglycerol activates PRKCA/PRKCB/PRKCG.
PRKCA/PRKCB/PRKCG activates PAX8 and CREB1 group (CREB1, ATF2, ATF4, CREB3L3, CREB3L4, CREB3L2, CREB3L1, CREB3, CREB5, ATF6B).
CREB1 group induces expression of TG.
PAX8 induces expression of TG.
GNAS/111186746 [GNAS] activates ADCY1 group (ADCY1, ADCY2, ADCY3, ADCY4, ADCY5, ADCY6, ADCY7, ADCY8, ADCY9).
ADCY1 group activates 3',5'-Cyclic AMP.
3',5'-Cyclic AMP activates PRKACA/PRKACB.
PRKACA/PRKACB activates PAX8 and CREB1 group.
111185803 [ASGR1]/111185777 [ASGR2] binds TG.
DUOXA2 activates DUOX2/111181567 [DUOX].
3-Iodo-L-tyrosine binds TG.
3,5-Diiodo-L-tyrosine binds TG.
Triiodothyronine binds TG.
Thyroxine binds TG.
LRP2 binds TG.

Genes:
GSR (111173480): glutathione reductase, mitochondrial [K00383; EC 1.8.1.7]
TPO (111167991): thyroid peroxidase [K00431; EC 1.11.1.8]
GPX8 (111163102): probable glutathione peroxidase 8 isoform X1 [K00432; EC 1.11.1.9]
111168438: LOW QUALITY PROTEIN: epididymal secretory glutathione peroxidase-like [K00432; EC 1.11.1.9]
GPX6 (111168440): LOW QUALITY PROTEIN: glutathione peroxidase 6 [K00432; EC 1.11.1.9]
GPX2 (111173062): glutathione peroxidase 2 [K00432; EC 1.11.1.9]
GPX1 (111174397): glutathione peroxidase 1 [K00432; EC 1.11.1.9]
GPX7 (111175818): glutathione peroxidase 7 [K00432; EC 1.11.1.9]
GPX3 (111183108): glutathione peroxidase 3 [K00432; EC 1.11.1.9]
FXYD2 (111166927): sodium/potassium-transporting ATPase subunit gamma isoform X1 [K01538]
111166986: sodium/potassium-transporting ATPase subunit alpha-2 isoform X1 [K01539; EC 7.2.2.13]
ATP1A4 (111166987): LOW QUALITY PROTEIN: sodium/potassium-transporting ATPase subunit alpha-4-like [K01539; EC 7.2.2.13]
ATP1A1 (111179983): sodium/potassium-transporting ATPase subunit alpha-1 [K01539; EC 7.2.2.13]
ATP1A3 (111180802): sodium/potassium-transporting ATPase subunit alpha-3 isoform X1 [K01539; EC 7.2.2.13]
ATP1B1 (111167389): sodium/potassium-transporting ATPase subunit beta-1 [K01540]
ATP1B4 (111168235): protein ATP1B4 isoform X1 [K01540]
ATP1B3 (111179257): sodium/potassium-transporting ATPase subunit beta-3 [K01540]
ATP1B2 (111185833): sodium/potassium-transporting ATPase subunit beta-2 isoform X1 [K01540]
PRKCA (111182917): protein kinase C alpha type isoform X1 [K02677; EC 2.7.11.13]
TSHR (111175908): thyrotropin receptor [K04249]
PRKACA (111166674): cAMP-dependent protein kinase catalytic subunit alpha [K04345; EC 2.7.11.11]
PRKACB (111178380): cAMP-dependent protein kinase catalytic subunit beta isoform X1 [K04345; EC 2.7.11.11]
ATF4 (111186212): cyclic AMP-dependent transcription factor ATF-4 isoform X1 [K04374]
ATF2 (111172890): cyclic AMP-dependent transcription factor ATF-2 isoform X1 [K04450]
GNAS (111186741): guanine nucleotide-binding protein G(s) subunit alpha isoforms XLas isoform X1 [K04632]
111186746: neuroendocrine secretory protein 55 [K04632]
GNAQ (111174571): guanine nucleotide-binding protein G(q) subunit alpha [K04634]
ITPR1 (111174169): inositol 1,4,5-trisphosphate receptor type 1 isoform X1 [K04958]
ITPR2 (111176861): inositol 1,4,5-trisphosphate receptor type 2 isoform X1 [K04959]
ITPR3 (111178692): inositol 1,4,5-trisphosphate receptor type 3 isoform X1 [K04960]
TSHB (111179992): thyrotropin subunit beta isoform X1 [K05251]
PLCB4 (111165617): 1-phosphatidylinositol 4,5-bisphosphate phosphodiesterase beta-4 isoform X1 [K05858; EC 3.1.4.11]
PLCB1 (111165653): 1-phosphatidylinositol 4,5-bisphosphate phosphodiesterase beta-1 isoform X1 [K05858; EC 3.1.4.11]
PLCB2 (111181753): 1-phosphatidylinositol 4,5-bisphosphate phosphodiesterase beta-2 isoform X1 [K05858; EC 3.1.4.11]
PLCB3 (111183812): 1-phosphatidylinositol 4,5-bisphosphate phosphodiesterase beta-3 [K05858; EC 3.1.4.11]
CREB1 (111171769): cyclic AMP-responsive element-binding protein 1 isoform X1 [K05870]
LRP2 (111172983): low-density lipoprotein receptor-related protein 2 [K06233]
ADCY1 (111184534): adenylate cyclase type 1 [K08041; EC 4.6.1.1]
ADCY2 (111178556): adenylate cyclase type 2 isoform X1 [K08042; EC 4.6.1.1]
ADCY3 (111175000): adenylate cyclase type 3 isoform X1 [K08043; EC 4.6.1.1]
ADCY4 (111164225): adenylate cyclase type 4 isoform X1 [K08044; EC 4.6.1.1]
ADCY5 (111171650): adenylate cyclase type 5 [K08045; EC 4.6.1.1]
ADCY6 (111174035): adenylate cyclase type 6 isoform X1 [K08046; EC 4.6.1.1]
ADCY7 (111164991): adenylate cyclase type 7 isoform X1 [K08047; EC 4.6.1.1]
ADCY8 (111164400): adenylate cyclase type 8 isoform X1 [K08048; EC 4.6.1.1]
ADCY9 (111185250): adenylate cyclase type 9 [K08049; EC 4.6.1.1]
CANX (111169263): calnexin [K08054]
CGA (111168620): glycoprotein hormones alpha chain [K08522]
CREB5 (111180225): cyclic AMP-responsive element-binding protein 5 isoform X1 [K09047]
CREB3L3 (111166195): cyclic AMP-responsive element-binding protein 3-like protein 3 [K09048]
CREB3L4 (111167181): cyclic AMP-responsive element-binding protein 3-like protein 4 isoform X1 [K09048]
CREB3L2 (111177962): cyclic AMP-responsive element-binding protein 3-like protein 2 [K09048]
CREB3L1 (111183987): cyclic AMP-responsive element-binding protein 3-like protein 1 [K09048]
CREB3 (111188007): cyclic AMP-responsive element-binding protein 3 [K09048]
ATF6B (111170946): LOW QUALITY PROTEIN: cyclic AMP-dependent transcription factor ATF-6 beta [K09049]
PAX8 (111187442): paired box protein Pax-8 [K09293]
NKX2-1 (111173299): homeobox protein Nkx-2.1 isoform X1 [K09342]
FOXE3 (111175782): forkhead box protein E3 [K09398]
FOXE1 (111187946): forkhead box protein E1 [K09398]
HSP90B1 (111187817): endoplasmin [K09487]
HSPA5 (111177217): endoplasmic reticulum chaperone BiP [K09490; EC 5.6.1.10]
PDIA4 (111177187): protein disulfide-isomerase A4 [K09582; EC 5.3.4.1]
111185803: asialoglycoprotein receptor 1 isoform X1 [K10063]
111185777: asialoglycoprotein receptor 2 [K10064]
TG (111164383): thyroglobulin [K10809]
DUOX2 (111181555): dual oxidase 2 isoform X2 [K13411; EC 1.6.3.1, 1.11.1.-]
111181567: LOW QUALITY PROTEIN: dual oxidase 1-like [K13411; EC 1.6.3.1, 1.11.1.-]
SLC5A5 (111166591): sodium/iodide cotransporter isoform X2 [K14385]
SLC26A4 (111184469): pendrin [K14702]
ALB (111187688): serum albumin [K16141]
IYD (111169022): iodotyrosine deiodinase 1 [K17231; EC 1.21.1.1]
DUOXA2 (111181554): dual oxidase maturation factor 2 [K17232]
PRKCB (111182232): protein kinase C beta type isoform X1 [K19662; EC 2.7.11.13]
PRKCG (111180981): protein kinase C gamma type isoform X1 [K19663; EC 2.7.11.13]
111181426: transthyretin-like [K20731]
TTR (111181501): transthyretin-like [K20731]
SERPINA7 (111169553): thyroxine-binding globulin isoform X1 [K20734]
